Organism: Streptomyces tubercidicus. Proteins placed by automatic annotation (unreviewed entries).

Sub-pathway: phosphatidylethanolamine from CDP-diacylglycerol
Step 2 of 2: phosphatidylserine decarboxylase (EC 4.1.1.65). Genes: psd (Stube_08920, A0A640UKK9)
  a 1,2-diacyl-sn-glycero-3-phospho-L-serine + H(+) = a 1,2-diacyl-sn-glycero-3-phosphoethanolamine + CO2 [RHEA:20828]

Pathway: phosphatidylethanolamine biosynthesis (phospholipid metabolism) in Streptomyces tubercidicus.
